Organism: Mucor ambiguus. Proteins placed by automatic annotation (unreviewed entries).

Sub-pathway: protein N(6)-(lipoyl)lysine from octanoyl-[acyl-carrier-protein]
Step 2 of 2: lipoyl synthase (EC 2.8.1.8). Genes: MAM1_0001d00064 (A0A0C9MCH3)
  [[Fe-S] cluster scaffold protein carrying a second [4Fe-4S](2+) cluster] + N(6)-octanoyl-L-lysyl-[protein] + 2 oxidized [2Fe-2S]-[ferredoxin] + 2 S-adenosyl-L-methionine + 4 H(+) = [[Fe-S] cluster scaffold protein] + N(6)-[(R)-dihydrolipoyl]-L-lysyl-[protein] + 4 Fe(3+) + 2 hydrogen sulfide + 2 5'-deoxyadenosine + 2 L-methionine + 2 reduced [2Fe-2S]-[ferredoxin] [RHEA:16585]

Not placed at a step:
Other members. Genes: MAM1_0235c08491 (A0A0C9ME43)

Pathway: protein lipoylation via endogenous pathway (protein modification) in Mucor ambiguus.
